Organism: Oryza brachyantha
Source: MapMan bin assignment (PLAZA 5.0)

Component (1):
LOC102704890

Component MSH3 (1):
OB04G36990

Component MSH6 (1):
- OB09G16400

Component MSH7 (1):
- LOC102713228 (DNA mismatch repair protein MSH7)

MapMan bin: DNA damage response > mismatch repair (MMR) > MSH2-x mismatch repair heterodimer components
Identifier: 14.7.1
Parent bin: DNA damage response > mismatch repair (MMR)
Child terms with annotated genes: DNA damage response > mismatch repair (MMR) > MSH2-x mismatch repair heterodimer components > component MSH2 (1); DNA damage response > mismatch repair (MMR) > MSH2-x mismatch repair heterodimer components > component MSH3 (1); DNA damage response > mismatch repair (MMR) > MSH2-x mismatch repair heterodimer components > component MSH6 (1); DNA damage response > mismatch repair (MMR) > MSH2-x mismatch repair heterodimer components > component MSH7 (1)
